CoA synthesis in Pantoea sp YR343
Subsystem of AGORA2 Pantoea sp YR343, a genome-scale metabolic model of Pantoea sp YR343, version 2.01. It holds 11 reactions and 14 genes.
Reactions are grouped by the subsystem they have in other AGORA2 strains.

- 3-methyl-2-oxobutanoate + H2O + 5,10-Methylenetetrahydrofolate => 2-Dehydropantoate + 5,6,7,8-Tetrahydrofolate in the cytoplasm. 3-methyl-2-oxobutanoate hydroxymethyltransferase (EC 2.1.2.11), encoded by PMI39_RS15465 or PMI39_RS17950 or PMI39_RS07755.
- 2-Dehydropantoate + H+ + NADPH <=> NADP+ + (R)-Pantoate in the cytoplasm. 2 dehydropantoate 2 reductase (EC 1.1.1.169), encoded by PMI39_RS13320 or PMI39_RS23630 or PMI39_RS06475 or PMI39_RS22610.
- beta-alanine + ATP + (R)-Pantoate => AMP + H+ + (R)-Pantothenate + Diphosphate in the cytoplasm. pantothenate synthase (EC 6.3.2.1), encoded by PMI39_RS17955.
- ATP + (R)-Pantothenate => D-4-Phosphopantothenate + ADP + H+ in the cytoplasm. Pantothenate Kinase (EC 2.7.1.33), encoded by PMI39_RS14140.
- D-4-Phosphopantothenate + ATP + L-cysteine => N-((R)-4-Phosphopantothenoyl)-L-cysteine + AMP + H+ + Diphosphate in the cytoplasm. Phosphopantothenate-Cysteine Ligase (EC 6.3.2.-, 6.3.2.5), encoded by PMI39_RS21395.
- N-((R)-4-Phosphopantothenoyl)-L-cysteine + H+ => CO2 + Pantetheine 4-phosphate in the cytoplasm. Phosphopantothenoylcysteine Decarboxylase (EC 4.1.1.36), encoded by PMI39_RS21395 and PMI39_RS21395.
- ATP + H+ + Pantetheine 4-phosphate => Dephospho-CoA + Diphosphate in the cytoplasm. Phosphopantetheine Adenylyltransferase (Ec 2.7.7.3), encoded by PMI39_RS21370.
- ATP + Dephospho-CoA => ADP + CoA + H+ in the cytoplasm. Dephospho Coenzyme A Kinase (EC 2.7.1.24), encoded by PMI39_RS18120.
- D-4-Phosphopantothenate + CTP + L-cysteine => N-((R)-4-Phosphopantothenoyl)-L-cysteine + CMP + H+ + Diphosphate in the cytoplasm. (R)-4-Phosphopantothenate:L-Cysteine Ligase Ec:6.3.2.5, encoded by PMI39_RS21395.
- apoprotein + CoA => acyl carrier protein + H+ + adenosine 3,5-bismonophosphate(4-) in the cytoplasm. acyl-carrier protein synthase (EC 2.7.8.7), encoded by PMI39_RS00605.
- acyl carrier protein + H2O => apoprotein + H+ + Pantetheine 4-phosphate in the cytoplasm. [acyl-carrier-protein] phosphodiesterase (EC 3.1.4.14), encoded by PMI39_RS06570.

Genes: PMI39_RS00605, PMI39_RS06570, PMI39_RS18120, PMI39_RS13320, PMI39_RS23630, PMI39_RS06475, PMI39_RS22610, PMI39_RS15465, PMI39_RS17950, PMI39_RS07755, PMI39_RS17955, PMI39_RS14140, PMI39_RS21395, PMI39_RS21370